Galactose metabolism - Hymenobacter monticola
KEGG pathway hmt00052
Organism: Hymenobacter monticola (Prokaryotes > Bacteria > Bacteroidota > Hymenobacter)
The steps and any description are KEGG's general ones. This genome's genes are matched to them by orthology.
Class: Metabolism > Carbohydrate metabolism

Galactose degradation, Leloir pathway, galactose => alpha-D-glucose-1P (module M00632, complete in this genome):
1) D-Galactose <=> alpha-D-Galactose (R10619, EC 5.1.3.3). Catalysed by aldose 1-epimerase: MTP16_05055.
2) alpha-D-Galactose => alpha-D-Galactose 1-phosphate. ATP + alpha-D-Galactose <=> ADP + alpha-D-Galactose 1-phosphate (R01092, EC 2.7.1.6). Catalysed by galactokinase: galK (MTP16_13350).
3) alpha-D-Galactose 1-phosphate + UDP-glucose <=> UDP-alpha-D-galactose + D-Glucose 1-phosphate. UDP-glucose + alpha-D-Galactose 1-phosphate <=> D-Glucose 1-phosphate + UDP-alpha-D-galactose (R00955, EC 2.7.7.12). Catalysed by UDPglucose--hexose-1-phosphate uridylyltransferase: MTP16_13355.
4) UDP-alpha-D-galactose <=> UDP-glucose. UDP-glucose <=> UDP-alpha-D-galactose (R00291, EC 5.1.3.2). Catalysed by UDP-glucose 4-epimerase: galE (MTP16_05645).

Further reactions:
  D-Galactonate => 2-Dehydro-3-deoxy-D-galactonate. D-Galactonate <=> 2-Dehydro-3-deoxy-D-galactonate + H2O (R03033, EC 4.2.1.6). Catalysed by galactonate dehydratase: dgoD (MTP16_11135).
  2-Dehydro-3-deoxy-D-galactonate => 2-Dehydro-3-deoxy-6-phospho-D-galactonate. ATP + 2-Dehydro-3-deoxy-D-galactonate <=> ADP + 2-Dehydro-3-deoxy-6-phospho-D-galactonate (R03387, EC 2.7.1.58). Catalysed by 2-dehydro-3-deoxygalactonokinase: MTP16_11140.
  D-Tagatose 6-phosphate <=> D-Tagatose 1,6-bisphosphate. D-Tagatose 6-phosphate + ATP <=> D-Tagatose 1,6-bisphosphate + ADP (R03236, EC 2.7.1.11). Catalysed by 6-phosphofructokinase 1: pfkA (MTP16_13155).
  D-Tagatose 6-phosphate <=> D-Tagatose 1,6-bisphosphate. CTP + D-Tagatose 6-phosphate <=> CDP + D-Tagatose 1,6-bisphosphate (R03237, EC 2.7.1.11). Catalysed by 6-phosphofructokinase 1: pfkA.
  D-Tagatose 6-phosphate <=> D-Tagatose 1,6-bisphosphate. UTP + D-Tagatose 6-phosphate <=> UDP + D-Tagatose 1,6-bisphosphate (R03238, EC 2.7.1.11). Catalysed by 6-phosphofructokinase 1: pfkA.
  D-Tagatose 6-phosphate <=> D-Tagatose 1,6-bisphosphate. ITP + D-Tagatose 6-phosphate <=> IDP + D-Tagatose 1,6-bisphosphate (R03239, EC 2.7.1.11). Catalysed by 6-phosphofructokinase 1: pfkA.
  D-Galactose <=> D-Tagatose (R13545, EC 5.3.1.4). Catalysed by L-arabinose isomerase: araA (MTP16_05040).
  Lactose => alpha-D-Glucose + D-Galactose. Lactose + H2O <=> alpha-D-Glucose + D-Galactose (R01678, EC 3.2.1.23). Catalysed by beta-galactosidase: MTP16_04775, MTP16_08700, MTP16_13770, MTP16_13775, MTP16_23845, MTP16_23850.
  Galactan => D-Galactose. Galactan + H2O <=> D-Galactose + Galactan (R01105, EC 3.2.1.23). Catalysed by beta-galactosidase: MTP16_04775, MTP16_08700, MTP16_13770, MTP16_13775, MTP16_23845, MTP16_23850.
  Sucrose => D-Glucose + D-Fructose. Sucrose + H2O <=> D-Fructose + D-Glucose (R00801, EC 3.2.1.20). Catalysed by alpha-glucosidase: MTP16_22415.
  D-Glucose 1-phosphate <=> UDP-glucose. UTP + D-Glucose 1-phosphate <=> Diphosphate + UDP-glucose (R00289, EC 2.7.7.9). Catalysed by UTP--glucose-1-phosphate uridylyltransferase: MTP16_19240.
  D-Glucose 1-phosphate <=> alpha-D-Glucose 6-phosphate (R00959, EC 5.4.2.2). Catalysed by phosphoglucomutase: MTP16_20980.

Modules complete in this genome:
  Galactose degradation, Leloir pathway, galactose => alpha-D-glucose-1P (M00632)
  UDP-Gal biosynthesis, Gal => UDP-Gal (M00554)
